# Enterobacter asburiae 19YS-C

Carbohydrate-active enzymes of this genome, by CAZy family (locus or protein name [GenBank protein]).
Taxonomy ID: 61645
Lineage: cellular organisms; Bacteria; Pseudomonadati; Pseudomonadota; Gammaproteobacteria; Enterobacterales; Enterobacteriaceae; Enterobacter; Enterobacter cloacae complex
Glycoside Hydrolases (GH) in 62 proteins; GlycosylTransferases (GT) in 43 proteins; Carbohydrate Esterases (CE) in 6 proteins; Carbohydrate-Binding Modules (CBM) in 11 proteins

GH1 (6): ACME74_15760 [YCZ89300.1]; ACME74_17850 (BglA) [YCZ89690.1]; ACME74_00190 [YCZ90442.1]; ACME74_06620 [YCZ91636.1]; ACME74_17065 [YCZ89542.1]; ACME74_14460 [YCZ89059.1]
GH2 (1): ACME74_04900 [YCZ91318.1]
GH3 (3): ACME74_14420 (BglX) [YCZ89051.1]; ACME74_08870 [YCZ92065.1]; ACME74_08225 (NagZ) [YCZ92483.1]
GH4 (3): ACME74_08650 [YCZ92023.1]; ACME74_15970 [YCZ89342.1]; ACME74_00075 [YCZ90421.1]
GH5 (1): ACME74_02540 [YCZ90873.1]
GH8 (2): ACME74_20570 [YCZ90200.1]; ACME74_20530 (BcsZ) [YCZ92569.1]
GH13 (6): ACME74_02385 (TreC) [YCZ90846.1]; ACME74_11130 (TreY) [YCZ88433.1]; ACME74_13560 (AmyA) [YCZ88889.1]; ACME74_11950 [YCZ88587.1]; ACME74_00820 [YCZ90558.1]; ACME74_10660 [YCZ92401.1]
GH18+CBM5+CBM5 (1): ACME74_06985 [YCZ91707.1]
GH19+CBM73 (1): ACME74_06995 [YCZ91709.1]
GH20 (1): ACME74_02405 [YCZ90849.1]
GH23 (6): ACME74_22460 [YCZ92636.1]; ACME74_18085 (MltC) [YCZ89734.1]; ACME74_12750 (EmtA) [YCZ88736.1]; ACME74_06990 (IagB) [YCZ91708.1]; ACME74_16105 (MltF) [YCZ89369.1]; ACME74_03090 (SltY) [YCZ90977.1]
GH23+CBM50+CBM50 (1): ACME74_04070 (MltD) [YCZ91159.1]
GH24 (4): ACME74_16535 [YCZ89444.1]; ACME74_09485 [YCZ92175.1]; ACME74_01560 [YCZ90693.1]; ACME74_18655 [YCZ89841.1]
GH31 (2): ACME74_00470 (YicI) [YCZ90491.1]; ACME74_06645 [YCZ91641.1]
GH32 (1): ACME74_11235 [YCZ88452.1]
GH36 (1): ACME74_21315 [YCZ90329.1]
GH37 (2): ACME74_20455 [YCZ90180.1]; ACME74_12730 [YCZ88732.1]
GH43 (1): ACME74_03600 [YCZ91075.1]
GH65 (1): ACME74_11915 [YCZ88580.1]
GH73 (3): ACME74_00825 [YCZ90559.1]; ACME74_08095 (FlgJ) [YCZ91917.1]; ACME74_12575 (TssI) [YCZ88703.1]
GH77 (1): ACME74_20135 (MalQ) [YCZ90121.1]
GH102 (1): ACME74_17460 (MltA) [YCZ89620.1]
GH103 (1): ACME74_16985 (MltB) [YCZ89526.1]
GH105 (1): ACME74_13185 [YCZ88819.1]
GH186 (2): ACME74_07940 (MdoG) [YCZ91886.1]; ACME74_10725 [YCZ92413.1]
GHnc (3): ACME74_00105 [YCZ90426.1]; ACME74_08180 (YceG) [YCZ91934.1]; ACME74_05825 (RlpA) [YCZ91492.1]
GT2 (12): ACME74_14175 (WcaA) [YCZ89003.1]; ACME74_07945 (MdoH) [YCZ91887.1]; ACME74_20275 [YCZ90148.1]; ACME74_18175 (PgaC) [YCZ89750.1]; ACME74_00580 [YCZ90512.1]; ACME74_20350 (ArnC) [YCZ92566.1]; ACME74_00665 [YCZ90528.1]; ACME74_14155 (WcaE) [YCZ88999.1]; ACME74_14050 [YCZ88978.1]; ACME74_14040 [YCZ88976.1]; ACME74_00620 [YCZ90519.1]; ACME74_20540 (BcsA) [YCZ90195.1]
GT4 (5): ACME74_00600 [YCZ90515.1]; ACME74_00660 [YCZ90527.1]; ACME74_00595 [YCZ90514.1]; ACME74_14130 (WcaI) [YCZ88994.1]; ACME74_14100 (WcaL) [YCZ88988.1]
GT5 (1): ACME74_20175 (GlgA) [YCZ90129.1]
GT9 (3): ACME74_00635 (RfaF) [YCZ90522.1]; ACME74_00605 (RfaQ) [YCZ90516.1]; ACME74_00630 (RfaC) [YCZ90521.1]
GT17 (1): ACME74_13015 [YCZ88786.1]
GT19 (1): ACME74_03920 (LpxB) [YCZ91137.1]
GT20 (1): ACME74_13325 (OtsA) [YCZ88847.1]
GT26 (1): ACME74_20860 (WecG) [YCZ90247.1]
GT28 (1): ACME74_03500 (MurG) [YCZ91055.1]
GT30 (1): ACME74_00585 (WaaA) [YCZ90513.1]
GT35 (2): ACME74_20170 (GlgP) [YCZ90128.1]; ACME74_20140 (MalP) [YCZ90122.1]
GT51 (5): ACME74_06140 (SdhB) [YCZ91545.1]; ACME74_03765 (MrcB) [YCZ91106.1]; ACME74_15955 (PbpC) [YCZ89339.1]; ACME74_20040 (MrcA) [YCZ90102.1]; ACME74_19255 (MtgA) [YCZ89955.1]
GT56 (1): ACME74_20870 [YCZ90249.1]
GT83 (1): ACME74_20335 (ArnT) [YCZ90159.1]
GT85 (1): ACME74_11680 [YCZ88538.1]
GT119 (2): ACME74_03495 (FtsW) [YCZ91054.1]; ACME74_05830 (MrdB) [YCZ91493.1]
GT120 (1): ACME74_20865 (WzyE) [YCZ90248.1]
GT121 (1): ACME74_00615 [YCZ90518.1]
GT132 (1): ACME74_14055 [YCZ88979.1]
GTnc (1): ACME74_14165 (WcaC) [YCZ89001.1]
CE4 (1): ACME74_07625 (PuuE) [YCZ92479.1]
CE4+GH153 (1): ACME74_18170 (PgaB) [YCZ89749.1]
CE8 (1): ACME74_06335 [YCZ91579.1]
CE9 (1): ACME74_05980 (NagA) [YCZ91515.1]
CE11 (1): ACME74_03530 (LpxC) [YCZ91061.1]
CEnc (1): ACME74_08655 (ChbG) [YCZ92024.1]
CBM34+GH13 (1): ACME74_04580 (MalZ) [YCZ91256.1]
CBM48+GH13 (3): ACME74_11125 (GlgX) [YCZ88432.1]; ACME74_20185 (GlgX) [YCZ90131.1]; ACME74_11135 (TreZ) [YCZ88434.1]
CBM50 (3): ACME74_17220 (NlpD) [YCZ89573.1]; ACME74_13095 (MepM) [YCZ88802.1]; ACME74_17780 (ActS) [YCZ89677.1]
CBMnc+GH13 (1): ACME74_20190 (GlgB) [YCZ90132.1]